Organism: Bartonella rochalimae ATCC BAA-1498. Proteins placed by automatic annotation (unreviewed entries).

Sub-pathway: AMP from IMP
Step 1 of 2: adenylosuccinate synthase (EC 6.3.4.4). Genes: purA (O99_00136, E6YK98)
  IMP + L-aspartate + GTP = N(6)-(1,2-dicarboxyethyl)-AMP + GDP + phosphate + 2 H(+) [RHEA:15753]
Step 2 of 2: adenylosuccinate lyase (EC 4.3.2.2). Genes: O99_00188 (E6YLL9)
  N(6)-(1,2-dicarboxyethyl)-AMP = fumarate + AMP [RHEA:16853]
  (2S)-2-[5-amino-1-(5-phospho-beta-D-ribosyl)imidazole-4-carboxamido]succinate = 5-amino-1-(5-phospho-beta-D-ribosyl)imidazole-4-carboxamide + fumarate [RHEA:23920]

Pathway: AMP biosynthesis via de novo pathway (purine metabolism) in Bartonella rochalimae ATCC BAA-1498.
